L-methionine biosynthesis via salvage pathway in Nitrosotalea sinensis

Class: Amino-acid biosynthesis. Proteins placed by automatic annotation (unreviewed entries).

Sub-pathway: S-methyl-5-thio-alpha-D-ribose 1-phosphate from S-methyl-5'-thioadenosine (phosphorylase route)
Step 1 of 1: S-methyl-5'-thioadenosine phosphorylase (EC 2.4.2.28). Genes: mtnP (NSIN_20535, A0A2H1EG65)
  S-methyl-5'-thioadenosine + phosphate = 5-(methylsulfanyl)-alpha-D-ribose 1-phosphate + adenine [RHEA:11852]
